Organism: Kosmotoga olearia TBF 19.5.1, genome GCF_000023325.1 (Thermotogota); 10 of 21 orthologous groups of one pathway present.

- TufA, Translation elongation factor EF-Tu, a GTPase (COG0050): KOLE_RS09620 (WP_015869228.1, 399 aa)
- Pth, Peptidyl-tRNA hydrolase (COG0193; EC 3.1.1.29): KOLE_RS08750 (WP_015869061.1, 190 aa)
- PrfA, Protein chain release factor RF1 (COG0216): KOLE_RS04245 (WP_015868213.1, 361 aa)
- Efp, Translation elongation factor P (EF-P)/translation initiation factor 5A (eIF-5A) (COG0231): KOLE_RS10700 (WP_015869435.1, 185 aa)
- Tsf, Translation elongation factor EF-Ts (COG0264): KOLE_RS08625 (WP_015869037.1, 200 aa)
- InfC, Translation initiation factor IF-3 (COG0290): KOLE_RS07290 (WP_015868788.1, 184 aa)
- InfA, Translation initiation factor IF-1 (COG0361): KOLE_RS09495 (WP_015869203.1, 79 aa)
- FusA, Translation elongation factor EF-G, a GTPase (COG0480): KOLE_RS07940 (WP_015868910.1, 687 aa), KOLE_RS09625 (WP_015869229.1, 689 aa)
- InfB, Translation initiation factor IF-2, a GTPase (COG0532): KOLE_RS07035 (WP_255358895.1, 661 aa)
- PrfB, Protein chain release factor PrfB (COG1186): KOLE_RS09660 (WP_015869236.1, 370 aa)
Not found in this genome: SUI1 (COG0023), SUI2 (COG1093), GCD2 (COG1184), eRF1 (COG1503), GCD7 (COG1601), TIF6 (COG1976), EFB1 (COG2092), SelB (COG3276), PrfC (COG4108), TEF1 (COG5256), GCD11 (COG5257)

Pathway or system: Translation factors.
